MapMan bin: Protein homeostasis > protein quality control > cytosolic  Hsp70 chaperone system > Hsp40 ATPase-stimulating co-chaperone activities > DnaJ type-III molecular co-chaperone activities > molecular co-chaperone *(DjC94)
Species: Solanum tuberosum
Database: MapMan bin assignment (Mercator4 v7, UniTato)
Identifier: 19.1.5.2.3.21
Parent bin: Protein homeostasis > protein quality control > cytosolic  Hsp70 chaperone system > Hsp40 ATPase-stimulating co-chaperone activities > DnaJ type-III molecular co-chaperone activities

Genes assigned to this bin (1):
- Soltu.DM.01G020370
